Chlorella Ohadii GEM (fayazsoleymani/c_ohadii_GEM): alkane oxidation
Organism: Chlorella ohadii
3 reactions and 2 genes.
The model file names no subsystems; reactions are grouped by the subsystem or pathway that their identifiers have in BiGG, VMH, KEGG or MetaCyc, so a group may be only a fragment of its pathway.

1. omega-hydroxy fatty acid oxidase (RXN-4465)
   OMEGA-HYDROXY-FATTY-ACID + oxygen => OMEGA-ALDEHYDE-FATTY-ACID + hydrogen peroxide  (peroxisome)
   Genes: KAI7842417.1

2. alkane omega-hydroxylase (RXN-4443)
   Long-Chain-Alkanes + Red-NADPH-Hemoprotein-Reductases + oxygen => Ox-NADPH-Hemoprotein-Reductases + H2O + Long-chain-alcohols  (mitochondrion)
   Genes: KAI7840956.1

3. long-chain fatty alcohol oxidase;long-chain-alcohol oxidase (RXN-4444), EC 1.1.3.20
   oxygen [peroxisome] + Long-chain-alcohols [peroxisome] + 2.16611e-05 prot_KAI7845588.1 [0] => Long-Chain-Aldehydes [peroxisome] + hydrogen peroxide [peroxisome]
   Genes: KAI7842417.1